CDON
Organism: Homo sapiens
Evidence: text mining, prediction, high-throughput screens or automatic expansion of pathway diagrams; not curated as such by hand
Identifier: Q4KMG0
Protein name: Cell adhesion molecule-related/down-regulated by oncogenes

Text-mined or predicted regulation:
1. Transcription factors without a cited paper, each regulates transcription of CDON: CEBPA, CTCF, EGR1, ETS1, FOXA1, HNF4A, MITF, STAT1, ZNF263 [PAZAR, DoRothEA confidence D]; KLF3 [ReMap, DoRothEA confidence D]